AGORA2 Rudanella lutea DSM 19387: Pyrimidine catabolism
Organism: Rudanella lutea DSM 19387
11 reactions and 14 genes.

1. Dihydropyrimidinase (5, 6-Dihydrouracil) (DHPM1), EC 3.5.2.2
   5,6-dihydrouracil + Water -> N-carbamoyl-beta-alaninate + proton  (cytosol)
   Genes: g.29244.CDS.2082 or g.29244.CDS.2242 or g.29244.CDS.963 or g.29244.CDS.927 or g.29244.CDS.2581 or g.29244.CDS.4984 or g.29244.CDS.299
   Rhea 16124; KEGG R02269; MetaNetX MNXR97432

2. Dihydropyrimidinase (Dihydrothymine) (DHPM2), EC 3.5.2.2
   5,6-dihydrothymine + Water -> 3-Ureidoisobutyrate + proton  (cytosol)
   Genes: g.29244.CDS.4984 or g.29244.CDS.299 or g.29244.CDS.2242 or g.29244.CDS.2082 or g.29244.CDS.963 or g.29244.CDS.927 or g.29244.CDS.2581
   MetaNetX MNXR97433

3. DUTP Diphosphatase (DUTPDP), EC 3.6.1.-, 3.6.1.23, 3.6.1.9
   dUTP + Water -> dUMP + proton + Diphosphate  (cytosol)
   Genes: g.29244.CDS.1711
   Rhea 10251; KEGG R02100; MetaNetX MNXR97822

4. 5-Nucleotidase (dUMP) (NTD1), EC 3.1.3.5, 3.1.3.89
   dUMP + Water -> Deoxyuridine + hydrogenphosphate  (cytosol)
   Genes: (g.29244.CDS.2887 or g.29244.CDS.3957 or g.29244.CDS.2564) or g.29244.CDS.847
   Rhea 29358; KEGG R02102; MetaNetX MNXR102028

5. 5-Nucleotidase (dCMP) (NTD3), EC 3.1.3.5, 3.1.3.89
   dCMP + Water -> Deoxycytidine + hydrogenphosphate  (cytosol)
   Genes: g.29244.CDS.3957 or g.29244.CDS.2564 or g.29244.CDS.2887
   Rhea 29366; KEGG R01664; MetaNetX MNXR102033

6. Deoxycytidine Deaminase (DCYTD), EC 3.5.4.5
   Deoxycytidine + Water + proton -> Deoxyuridine + Ammonium  (cytosol)
   Genes: g.29244.CDS.1703
   Rhea 13436; KEGG R02485; MetaNetX MNXR97207

7. 5-Nucleotidase (CMP) (NTD4), EC 3.1.3.5, 3.1.3.91
   CMP + Water -> Cytidine + hydrogenphosphate  (cytosol)
   Genes: g.29244.CDS.3957 or g.29244.CDS.2564 or g.29244.CDS.2887
   Rhea 29370; KEGG R00511; MetaNetX MNXR102034

8. Cytidine Deaminase (CYTD), EC 3.5.4.5
   Cytidine + Water + proton -> Ammonium + Uridine  (cytosol)
   Genes: g.29244.CDS.1703
   Rhea 16072; KEGG R01878; MetaNetX MNXR97039

9. 5-Nucleotidase (dTMP) (NTD5), EC 3.1.3.35, 3.1.3.5, 3.1.3.89
   dTMP + Water -> hydrogenphosphate + Thymidine  (cytosol)
   Genes: g.29244.CDS.2887 or g.29244.CDS.2564 or g.29244.CDS.3957
   Rhea 11083; KEGG R01569; MetaNetX MNXR102035

10. P1,P4-Bis(5-nucleosyl)-tetraphosphate nucleotidohydrolase (UP4GH), EC 3.6.1.17
   Water + P1,P4-Bis(5-uridyl) tetraphosphate; UppppU <-> 2 proton + UMP + UTP  (cytosol)
   Genes: g.29244.CDS.335
   MetaNetX MNXR73713

11. 5-Nucleotidase (UMP) (NTD2), EC 3.1.3.5
   Water + UMP -> hydrogenphosphate + Uridine  (cytosol)
   Genes: g.29244.CDS.2887 or g.29244.CDS.2564 or g.29244.CDS.3957
   Rhea 29362; KEGG R00963; MetaNetX MNXR102032

Genes: g.29244.CDS.1703, g.29244.CDS.2082, g.29244.CDS.2242, g.29244.CDS.963, g.29244.CDS.927, g.29244.CDS.2581, g.29244.CDS.4984, g.29244.CDS.299, g.29244.CDS.1711, g.29244.CDS.2887, g.29244.CDS.3957, g.29244.CDS.2564, g.29244.CDS.847, g.29244.CDS.335